Organism: Ustilago bromivora. Proteins placed by automatic annotation (unreviewed entries).

Sub-pathway: N(2)-acetyl-L-ornithine from L-glutamate
Step 1 of 4: amino-acid N-acetyltransferase (EC 2.3.1.1). Genes: UBRO2_03441 (A0A1K0H9U2)
  L-glutamate + acetyl-CoA = N-acetyl-L-glutamate + CoA + H(+) [RHEA:24292]
Step 1 of 4: amino-acid N-acetyltransferase (EC 2.3.1.1); glutamate N-acetyltransferase (EC 2.3.1.35). Genes: UBRO2_00573 (A0A1K0G3L6)
  L-glutamate + acetyl-CoA = N-acetyl-L-glutamate + CoA + H(+) [RHEA:24292]
  N(2)-acetyl-L-ornithine + L-glutamate = N-acetyl-L-glutamate + L-ornithine [RHEA:15349]

Not placed at a step:
Other members. Genes: UBRO2_02333 (A0A1K0GWD8), UBRO2_00181 (A0A8H8TQK9)

Pathway: L-arginine biosynthesis (amino-acid biosynthesis) in Ustilago bromivora.
